# mitochondrial electron transport / ATP synthesis > F1-ATPase;transport > p- and v-ATPases

Organism: Chlamydomonas reinhardtii
Source: MapMan bin assignment (MapMan 3, JGI v5.5)

mitochondrial electron transport / ATP synthesis > F1-ATPase;transport > p- and v-ATPases > H+-transporting two-sector ATPase (1):
- CHLRE_01g018800v5 (uncharacterized protein)

Parent bin: mitochondrial electron transport / ATP synthesis > F1-ATPase;transport
Child terms with annotated genes: mitochondrial electron transport / ATP synthesis > F1-ATPase;transport > p- and v-ATPases > H+-transporting two-sector ATPase (1)
